One subsystem of EMBL GEMs Sphingomonas koreensis ABOJV, a genome-scale metabolic model of Sphingomonas koreensis ABOJV: 6 reactions and 8 genes.
The model file names no subsystems; reactions are grouped by the subsystem or pathway that their identifiers have in BiGG, VMH, KEGG or MetaCyc, so a group may be only a fragment of its pathway.

1. 4 Hydroxyphenylpyruvateoxygen oxidoreductase, EC 1.13.11.27
   3-(4-Hydroxyphenyl)pyruvate + O2 → CO2 + Homogentisate  (cytosol)
   Genes: hppD

2. Homogentisateoxygen 1 2 oxidoreductase  decyclizing, EC 1.13.11.5
   O2 + Homogentisate → H+ + 4 Maleylacetoacetate  (cytosol)
   Genes: WP_075151069.1

3. Maleylacetoacetate isomerase, EC 5.2.1.2
   4 Maleylacetoacetate → 4 Fumarylacetoacetate  (cytosol)
   Genes: BRX40_RS07435 or WP_075153197.1

4. Fumarylacetoacetase, EC 3.7.1.2
   H2O + 4 Fumarylacetoacetate → Acetoacetate + Fumarate + H+  (cytosol)
   Genes: fahA

5. 2-hydroxyhepta-2,4-diene-1,7-dioate isomerase
   2-Hydroxyhepta-2-4-dienedioate ⇌ 2-Oxohept-3-ene-1,7-dioate  (cytosol)
   Genes: BRX40_RS00725 or BRX40_RS01510 or WP_075153196.1

6. 2-oxo-hept-3-ene-1,7-dioate hydratase, EC 4.2.1.-
   H2O + 2-Oxohept-3-ene-1,7-dioate → 2,4-Dihydroxyhept-2-enedioate  (cytosol)

Subsystem: Tyrosine metabolism